Riboflavin metabolism in Segatella hominis
Subsystem of 2518605.3 (emmamglass/ProbioticsAndWomensHealth), a genome-scale metabolic model of Segatella hominis. It holds 10 reactions and 13 genes.
The model file names no subsystems; reactions are grouped by the subsystem or pathway that their identifiers have in BiGG, VMH, KEGG or MetaCyc, so a group may be only a fragment of its pathway.
Identifiers like pchi:PC41400_09465 are KEGG genes, often of other species, which seem to stand in for this genome's matching genes.

1. 5-amino-6-(5-phosphoribitylamino)uracil phosphatase (rxn31834_c), EC 3.1.3.-, 3.1.3.104
   5-Amino-6--5-phosphoribitylaminouracil + H2O => Phosphate + 4--1-D-Ribitylamino-5-aminouracil  (cytosol)
   Genes: pchi:PC41400_09465 or bmet:BMMGA3_09445 or peo:AS203_09060 or bsa:Bacsa_0798 or vig:BKP57_17365

2. 5-amino-6-(D-ribitylamino)uracil butanedionetransferase (rxn32021_c), EC 2.5.1.78
   4--1-D-Ribitylamino-5-aminouracil + 3-4-dihydroxy-2-butanone4-phosphate => 6-7-Dimethyl-8--1-D-ribityllumazine + 2 H2O + Phosphate + H+  (cytosol)
   Genes: peo:AS203_07935

3. 6,7-Dimethyl-8-(1-D-ribityl)lumazine:6,7-dimethyl-8-(1-D-ribityl) (rxn32591_c), EC 2.5.1.9
   H+ + 2 6-7-Dimethyl-8--1-D-ribityllumazine => Riboflavin + 4--1-D-Ribitylamino-5-aminouracil  (cytosol)
   Genes: poc:NCTC13071_01857

4. ATP:riboflavin 5'-phosphotransferase (rxn32424_c), EC 2.7.1.26
   ATP + Riboflavin <=> ADP + FMN  (cytosol)
   Genes: sbr:SY1_23010 or poc:NCTC13071_00419

5. Fmn Hydrolase (rxn38689_c), EC 3.1.3.-, 3.1.3.102, 3.1.3.2
   H2O + FMN => Phosphate + H+ + Riboflavin  (cytosol)
   Genes: gps:C427_4072 or pchi:PC41400_09465 or bsa:Bacsa_0798

6. ATP:FMN adenylyltransferase (rxn33129_c), EC 2.7.7.2
   ATP + FMN => PPi + FAD  (cytosol)
   Genes: sbr:SY1_23010 or poc:NCTC13071_00419

7. 3,4-Dihydroxy-2-butanone 4-phosphate synthase (rxn32814_c), EC 4.1.99.12
   D-Ribulose5-phosphate => Formate + H+ + 3-4-dihydroxy-2-butanone4-phosphate  (cytosol)
   Genes: pru:PRU_1913

8. GTP 7,8-8,9-dihydrolase (diphosphate-forming) (rxn32287_c), EC 3.5.4.25
   3 H2O + GTP => 2,5-Diamino-6-(5'-phosphoribosylamino)-4-pyrimidineone + PPi + Formate + 3 H+  (cytosol)
   Genes: pru:PRU_1913 or arn:CGK93_10245

9. 2,5-Diamino-6-hydroxy-4-(5-phosphoribosylamino)-pyrimidine 2-aminohydrolase (rxn32932_c), EC 3.5.4.26
   H2O + H+ + 2,5-Diamino-6-(5'-phosphoribosylamino)-4-pyrimidineone => 5-Amino-6--5-phosphoribosylaminouracil + NH3  (cytosol)
   Genes: pru:PRU_2399

10. 5-Amino-6-(5-Phosphoribitylamino)Uracil:Nadp+ 1'-Oxidoreductase (rxn33143_c), EC 1.1.1.193
   NADP + 5-Amino-6--5-phosphoribitylaminouracil <=> NADPH + H+ + 5-Amino-6--5-phosphoribosylaminouracil  (cytosol)
   Genes: pru:PRU_2399

Genes: peo:AS203_07935, poc:NCTC13071_01857, gps:C427_4072, pchi:PC41400_09465, bsa:Bacsa_0798, bmet:BMMGA3_09445, peo:AS203_09060, vig:BKP57_17365, sbr:SY1_23010, poc:NCTC13071_00419, pru:PRU_1913, arn:CGK93_10245, pru:PRU_2399